Organism: Manihot esculenta
Source: MapMan bin assignment (MapMan store resource 540)

Indole-3-pyruvic acid (IPyA) pathway (16):
- LOC110602452 (probable indole-3-pyruvate monooxygenase YUCCA3)
- LOC110603417 (indole-3-pyruvate monooxygenase YUCCA2)
- LOC110603477 (indole-3-pyruvate monooxygenase YUCCA6)
- LOC110604143 (probable indole-3-pyruvate monooxygenase YUCCA4)
- LOC110604954 (probable indole-3-pyruvate monooxygenase YUCCA11)
- LOC110606177 (probable indole-3-pyruvate monooxygenase YUCCA11)
- LOC110608837 (probable indole-3-pyruvate monooxygenase YUCCA11)
- LOC110612253 (indole-3-pyruvate monooxygenase YUCCA2)
- LOC110620746 (probable indole-3-pyruvate monooxygenase YUCCA10)
- LOC110627445 (L-tryptophan--pyruvate aminotransferase 1)
- LOC110628745 (probable indole-3-pyruvate monooxygenase YUCCA5)
- LOC110629615 (probable indole-3-pyruvate monooxygenase YUCCA8)
- LOC110631077 (tryptophan aminotransferase-related protein 2)
- manes.07g022200
- manes.s024700
- manes.s080600

Indole-3-acetamide (IAM) pathway (1):
LOC110623157

MapMan bin: Phytohormone action > auxin > biosynthesis
Identifier: 11.2.1
Parent bin: Phytohormone action > auxin
Child terms with annotated genes: Phytohormone action > auxin > biosynthesis > indole-3-pyruvic acid (IPyA) pathway (16); Phytohormone action > auxin > biosynthesis > indole-3-acetamide (IAM) pathway (1)
